Methylglyoxal degradation in Silvanigrella aquatica

Class: Secondary metabolite metabolism. Proteins placed by automatic annotation (unreviewed entries).

Sub-pathway: (R)-lactate from methylglyoxal
Step 2 of 2: hydroxyacylglutathione hydrolase (EC 3.1.2.6). Genes: gloB (AXG55_14110, A0A1L4D423)
  an S-(2-hydroxyacyl)glutathione + H2O = a 2-hydroxy carboxylate + glutathione + H(+) [RHEA:21864]
